reductive TCA cycle II in Desmarestia herbacea
Subsystem of 16bestgem Desmarestia herbacea MALE, a genome-scale metabolic model of Desmarestia herbacea. It holds 4 reactions and 18 genes.

1. (S)-Malate hydro-lyase
   (S)-malate <-> fumarate + H2O  (cytosol)
   Genes: (D_herbacea_M_contig539_12458_1) or (D_herbacea_M_contig15_2860_1) or (D_herbacea_M_contig10_309_1) or (D_herbacea_M_contig66_13798_1)

2. FRD
   a menaquinol + fumarate <-> a menaquinone + succinate  (cytosol)
   Genes: (D_herbacea_M_contig542_12575_1) or (D_herbacea_M_contig493_11679_1) or (D_herbacea_M_contig33_8841_1) or (D_herbacea_M_contig470_11448_1) or (D_herbacea_M_contig20_5181_1)

3. Succinate:CoA ligase (ADP-forming)
   succinate + coenzyme A + ATP <-> succinyl-CoA + ADP + phosphate  (cytosol)
   Genes: (D_herbacea_M_contig134_2187_1) or (D_herbacea_M_contig424_10675_1) or (D_herbacea_M_contig2_5046_1)

4. (S)-malate:NAD+ oxidoreductase
   (S)-malate + NAD+ <-> oxaloacetate + NADH + H+  (cytosol)
   Genes: (D_herbacea_M_contig125_1730_1) or (D_herbacea_M_contig84_15319_1) or (D_herbacea_M_contig452_11111_1) or (D_herbacea_M_contig452_11111_1 and D_herbacea_M_contig84_15319_1) or (D_herbacea_M_contig405_10352_1) or (D_herbacea_M_contig82_15181_1) or (D_herbacea_M_contig594_13166_1)